Heme O biosynthesis in Halorubrum salinarum

Class: Porphyrin-containing compound metabolism. Proteins placed by automatic annotation (unreviewed entries).

Sub-pathway: heme O from protoheme
Step 1 of 1: heme o synthase (EC 2.5.1.141). Genes: ctaB (HPS36_08930, A0A7D4C149)
  heme b + (2E,6E)-farnesyl diphosphate + H2O = Fe(II)-heme o + diphosphate [RHEA:28070]
